Organism: Roseibium alexandrii DFL-11. Proteins placed by automatic annotation (unreviewed entries).

Sub-pathway: 7,8-dihydrofolate from 2-amino-4-hydroxy-6-hydroxymethyl-7,8-dihydropteridine diphosphate and 4-aminobenzoate
Step 1 of 2: dihydropteroate synthase (EC 2.5.1.15). Genes: SADFL11_4997 (A0A5E8H5E5)
  (7,8-dihydropterin-6-yl)methyl diphosphate + 4-aminobenzoate = 7,8-dihydropteroate + diphosphate [RHEA:19949]
Step 2 of 2: tetrahydrofolate synthase (EC 6.3.2.17). Genes: SADFL11_5236 (A0A5E8H797)
  (6S)-5,6,7,8-tetrahydrofolyl-(gamma-L-Glu)(n) + L-glutamate + ATP = (6S)-5,6,7,8-tetrahydrofolyl-(gamma-L-Glu)(n+1) + ADP + phosphate + H(+) [RHEA:10580]

Sub-pathway: 5,6,7,8-tetrahydrofolate from 7,8-dihydrofolate
Step 1 of 1: dihydrofolate reductase (EC 1.5.1.3). Genes: SADFL11_4184 (A0A5E8H679)
  (6S)-5,6,7,8-tetrahydrofolate + NADP(+) = 7,8-dihydrofolate + NADPH + H(+) [RHEA:15009]

Not placed at a step:
Other members. Genes: SADFL11_00025180 (A0A5E8UXA8)

Pathway: tetrahydrofolate biosynthesis (cofactor biosynthesis) in Roseibium alexandrii DFL-11.
